Molybdopterin biosynthesis in Spiribacter salinus M19-40

Genome GCF_000319575.2 (Gammaproteobacteria); 10 of 12 orthologous groups present.

- ModA, ABC-type molybdate transport system, periplasmic component (COG0725): SPISAL_RS00945 (WP_016352597.1, 252 aa)
- ModB, ABC-type molybdate transport system, permease component (COG4149): SPISAL_RS00950 (WP_016352598.1, 223 aa)
- ModC, ABC-type molybdate transport system, ATPase component (COG4148): SPISAL_RS00955 (WP_016352599.1, 363 aa)
- MoaA, GTP 3',8-cyclase MoaA (COG2896; EC 4.1.99.22): SPISAL_RS00225 (WP_016352454.1, 340 aa)
- MoaC, Molybdenum cofactor biosynthesis enzyme MoaC (COG0315; EC 4.6.1.17): SPISAL_RS04295 (WP_016353243.1, 157 aa)
- MoaE, Molybdopterin synthase catalytic subunit MoaE (COG0314; EC 2.8.1.12): SPISAL_RS00220 (WP_016352453.1, 144 aa)
- MoaD, Molybdopterin synthase sulfur carrier subunit MoaD (COG1977; EC 2.8.1.12): SPISAL_RS00235 (WP_016352456.1, 92 aa), SPISAL_RS01790 (WP_016352763.1, 81 aa)
- ThiF, Molybdopterin biosynthesis adenylyltransferase (COG0476; EC 2.7.7.80): SPISAL_RS07215 (WP_016353821.1, 248 aa)
- MoeA, Molybdopterin Mo-transferase (COG0303; EC 2.10.1.1): SPISAL_RS00230 (WP_051111905.1, 416 aa)
- MoaB, Molybdopterin adenylyltransferase MoaB/MogA (COG0521; EC 2.7.7.75): SPISAL_RS01725 (WP_016352751.1, 171 aa)
Not found in this genome: MobA (COG0746), MobB (COG1763)
